Isoleucine, leucine, valine biosynthesis in Xenorhabdus nematophila AN61

Genome GCF_000953355.1 (Gammaproteobacteria); 11 of 11 orthologous groups present.

- IlvA, Threonine deaminase (COG1171; EC 4.3.1.19): XNC2_RS01585 (WP_038251096.1, 516 aa), XNC2_RS05230 (WP_013183736.1, 322 aa)
  L-threonine = 2-oxobutanoate + NH4(+)
- IlvB, Acetolactate synthase large subunit (COG0028; EC 2.2.1.6): XNC2_RS01565 (WP_013183240.1, 548 aa), XNC2_RS04395 (WP_010845571.1, 575 aa), XNC2_RS15070 (WP_013185163.1, 581 aa)
  2 pyruvate + H(+) = (2S)-2-acetolactate + CO2
- IlvH, Acetolactate synthase small subunit (COG0440; EC 2.2.1.6): XNC2_RS04400 (WP_013183632.1, 163 aa)
  2 pyruvate + H(+) = (2S)-2-acetolactate + CO2
- IlvC, Ketol-acid reductoisomerase (COG0059; EC 1.1.1.86): XNC2_RS01605 (WP_013183245.1, 492 aa)
  (1) (2R)-2,3-dihydroxy-3-methylbutanoate + NADP(+) = (2S)-2-acetolactate + NADPH + H(+). (2) (2R,3R)-2,3-dihydroxy-3-methylpentanoate + NADP(+) = (S)-2-ethyl-2-hydroxy-3-oxobutanoate + NADPH + H(+)
- IlvD, Dihydroxyacid dehydratase (COG0129; EC 4.2.1.9): XNC2_RS01580 (WP_010845338.1, 616 aa)
  (2R)-2,3-dihydroxy-3-methylbutanoate = 3-methyl-2-oxobutanoate + H2O
- LeuA, Isopropylmalate synthase (COG0119; EC 2.3.3.13): XNC2_RS01035 (WP_013183180.1, 343 aa), XNC2_RS04380 (WP_013183630.1, 539 aa)
  3-methyl-2-oxobutanoate + acetyl-CoA + H2O = (2S)-2-isopropylmalate + CoA + H(+)
- LeuC, 3-isopropylmalate dehydratase large subunit (COG0065; EC 4.2.1.33): XNC2_RS13035 (WP_231858646.1, 428 aa)
  (2R,3S)-3-isopropylmalate = (2S)-2-isopropylmalate
- LeuD, 3-isopropylmalate dehydratase small subunit (COG0066; EC 4.2.1.33): XNC2_RS13030 (WP_010846600.1, 183 aa)
  (2R,3S)-3-isopropylmalate = (2S)-2-isopropylmalate
- IlvE, Branched-chain amino acid aminotransferase (COG0115; EC 2.6.1.42): XNC2_RS01575 (WP_010845339.1, 308 aa), XNC2_RS11430 (WP_010846687.1, 275 aa)
  L-leucine + 2-oxoglutarate = 4-methyl-2-oxopentanoate + L-glutamate
- AspB, Alanine aminotransferase (COG0436; EC 2.6.1.2): XNC2_RS09095 (WP_010845719.1, 389 aa), XNC2_RS11735 (WP_010846747.1, 404 aa)
  L-alanine + 2-oxoglutarate = pyruvate + L-glutamate
- TyrB, Aromatic amino acid transferase (COG1448; EC 2.6.1.57): XNC2_RS06800 (WP_013183933.1, 396 aa), XNC2_RS16545 (WP_013185364.1, 398 aa)
  an aromatic L-alpha-amino acid + 2-oxoglutarate = an aromatic oxo-acid + L-glutamate
